MapMan bin: Cell cycle organisation > germline development > gamete fusion > gamete interaction factor (EC1)
Species: Tarenaya hassleriana
Database: MapMan bin assignment (PLAZA 5.0)
Identifier: 13.7.2.4
Parent bin: Cell cycle organisation > germline development > gamete fusion

Genes assigned to this bin (3):
- THA.LOC109116006
- THA.LOC104812034
- THA.LOC104804141
